# Glycerophospholipid metabolism - Vagococcus lutrae
KEGG pathway vlu00564
Organism: Vagococcus lutrae (Prokaryotes > Bacteria > Bacilli > Vagococcus)
Derived from the reference map by orthology, which does not show that the pathway is active here.
Only part of this genome's gene assignments is listed here.
Class: Metabolism > Lipid metabolism

[Reactions]
* sn-Glycerol 3-phosphate => 1-Acyl-sn-glycerol 3-phosphate. Acyl phosphate + sn-Glycerol 3-phosphate <=> 1-Acyl-sn-glycerol 3-phosphate + Orthophosphate (R12241, EC 2.3.1.275). Catalysed by acyl phosphate:glycerol-3-phosphate acyltransferase: plsY (M2919_00980).
* CDP-diacylglycerol => Phosphatidylglycerophosphate. CDP-diacylglycerol + sn-Glycerol 3-phosphate <=> CMP + Phosphatidylglycerophosphate (R01801, EC 2.7.8.5). Catalysed by CDP-diacylglycerol---glycerol-3-phosphate 3-phosphatidyltransferase: pgsA (M2919_06170).
* Phosphatidylglycerol => Cardiolipin. 2 Phosphatidylglycerol <=> Cardiolipin + Glycerol (R07390, EC 2.7.8.-). Catalysed by cardiolipin synthase A/B: cls (M2919_02330).
